Lipoprotein biosynthesis (N-acyl transfer) in Azospirillum thermophilum

Class: Protein modification. Proteins placed by automatic annotation (unreviewed entries).

Member: apolipoprotein N-acyltransferase (EC 2.3.1.269). Genes: lnt (DEW08_07615, A0A2S2CNX3)
  N-terminal S-1,2-diacyl-sn-glyceryl-L-cysteinyl-[lipoprotein] + a glycerophospholipid = N-acyl-S-1,2-diacyl-sn-glyceryl-L-cysteinyl-[lipoprotein] + a 2-acyl-sn-glycero-3-phospholipid + H(+) [RHEA:48228]
